Lipopolysaccharide biosynthesis in Capnocytophaga ochracea DSM 7271

Class: Bacterial outer membrane biogenesis. Proteins placed by automatic annotation (unreviewed entries).

Member: 3-deoxy-8-phosphooctulonate synthase (EC 2.5.1.55). Genes: Coch_2057 (C7M3H5)
  D-arabinose 5-phosphate + phosphoenolpyruvate + H2O = 3-deoxy-alpha-D-manno-2-octulosonate-8-phosphate + phosphate [RHEA:14053]
Member: 3-deoxy-manno-octulosonate cytidylyltransferase (EC 2.7.7.38). Genes: kdsB (Coch_0027, C7M4G3)
  3-deoxy-alpha-D-manno-oct-2-ulosonate + CTP = CMP-3-deoxy-beta-D-manno-octulosonate + diphosphate [RHEA:23448]
